Organism: Trichophyton soudanense CBS 452.61. Proteins placed by automatic annotation (unreviewed entries).

Sub-pathway: 2-hydroxy-3-oxobutyl phosphate from D-ribulose 5-phosphate
Step 1 of 1: 3,4-dihydroxy-2-butanone-4-phosphate synthase (EC 4.1.99.12). Genes: H105_08539 (A0A022XE49)
  D-ribulose 5-phosphate = (2S)-2-hydroxy-3-oxobutyl phosphate + formate + H(+) [RHEA:18457]

Sub-pathway: riboflavin from 2-hydroxy-3-oxobutyl phosphate and 5-amino-6-(D-ribitylamino)uracil
Step 1 of 2: 6,7-dimethyl-8-ribityllumazine synthase (EC 2.5.1.78). Genes: H105_06326 (A0A022XKS8)
  (2S)-2-hydroxy-3-oxobutyl phosphate + 5-amino-6-(D-ribitylamino)uracil = 6,7-dimethyl-8-(1-D-ribityl)lumazine + phosphate + 2 H2O + H(+) [RHEA:26152]

Pathway: riboflavin biosynthesis (cofactor biosynthesis) in Trichophyton soudanense CBS 452.61.
